EMBL GEMs Borreliella garinii CIP 103362: Sterol Biosynthesis
Organism: Borreliella garinii CIP 103362
6 reactions and 3 genes.
The model file names no subsystems; reactions are grouped by the subsystem or pathway that their identifiers have in BiGG, VMH, KEGG or MetaCyc, so a group may be only a fragment of its pathway.

1. Mevalonate kinase  atp, EC 2.7.1.36
   ATP + R Mevalonate -> ADP + H+ + R 5 Phosphomevalonate  (cytosol)
   Genes: WP_029346439.1

2. Phosphomevalonate kinase, EC 2.7.4.2
   ATP + R 5 Phosphomevalonate -> ADP + R 5 Diphosphomevalonate  (cytosol)
   Genes: WP_075226322.1

3. Diphosphomevalonate decarboxylase, EC 4.1.1.33
   ATP + R 5 Diphosphomevalonate -> ADP + CO2 + Isopentenyl diphosphate + Phosphate  (cytosol)
   Genes: WP_029346438.1

4. Mevalonate kinase  ctp, EC 2.7.1.36
   CTP + R Mevalonate -> CDP + H+ + R 5 Phosphomevalonate  (cytosol)
   Genes: WP_029346439.1

5. Mevalonate kinase  gtp, EC 2.7.1.36
   GTP + R Mevalonate -> GDP + H+ + R 5 Phosphomevalonate  (cytosol)
   Genes: WP_029346439.1

6. Mevalonate kinase  utp, EC 2.7.1.36
   UTP + R Mevalonate -> H+ + UDP + R 5 Phosphomevalonate  (cytosol)
   Genes: WP_029346439.1